One subsystem of Gemmobacter-aquarius (paromita98/RECONSTRUCTION-OF-GENOME-SCALE-METABOLIC-MODEL), a genome-scale metabolic model of Paragemmobacter aquarius: 21 reactions and 3 genes.

- ATP + Acetate ⇌ ADP + Acetylphosphate in the cytosol. ATP:acetate phosphotransferase (EC 2.7.2.1), encoded by NZ_CP028918_1_2435660_2434566. KEGG R00315; MetaNetX MNXR95269.
- Phosphate + Acetyl-CoA ⇌ CoA + Acetylphosphate in the cytosol. acetyl-CoA:phosphate acetyltransferase (EC 2.3.1.8), no gene assigned. KEGG R00230; MetaNetX MNXR103319.
- NAD + Ethanol ⇌ H+ + NADH + Acetaldehyde in the cytosol. Ethanol:NAD+ oxidoreductase (EC 1.1.1.1), no gene assigned. KEGG R00754; MetaNetX MNXR95725.
- NAD + CoA + Acetaldehyde ⇌ H+ + NADH + Acetyl-CoA in the cytosol. acetaldehyde:NAD+ oxidoreductase (CoA-acetylating) (EC 1.2.1.10), no gene assigned. KEGG R00228; MetaNetX MNXR95210.
- NAD + Glycerol ⇌ H+ + NADH + D-Glyceraldehyde in the cytosol. Glycerol:NAD+ oxidoreductase (EC 1.1.1.21, 1.1.1.139), encoded by NZ_CP028918_1_2975306_2974503. KEGG R01036; MetaNetX MNXR95709.
- NAD + CoA + Butanal ⇌ H+ + NADH + Butyryl-CoA in the cytosol. butanal:NAD+ oxidoreductase (CoA-acylating) (EC 1.2.1.10), no gene assigned. KEGG R01172; MetaNetX MNXR96320.
- NAD + Retinol ⇌ H+ + NADH + Retinal in the cytosol. Retinol:NAD+ oxidoreductase (EC 1.1.1.105), encoded by NZ_CP028918_1_379807_379010. KEGG R02124; MetaNetX MNXR103439.
- H+ + NADH + Propanal ⇌ NAD + Optal in the cytosol. Propane-1,3-diol:NAD+ 1-oxidoreductase (EC 1.1.1.1), no gene assigned. KEGG R02377; MetaNetX MNXR95727.
- NAD + 2-phenylethanol ⇌ H+ + NADH + alpha-Tolualdehyde in the cytosol. Phenylethylalcohol:NAD+ oxidoreductase (EC 1.1.1.1), no gene assigned. KEGG R02611; MetaNetX MNXR95722.
- NAD + Tyrosol ⇌ H+ + NADH + 4-Hydroxyphenylacetaldehyde in the cytosol. 4-Hydroxyphenylethanol:NAD+ oxidoreductase (EC 1.1.1.1), no gene assigned. KEGG R04304; MetaNetX MNXR108795.
- NAD + 5beta-Cholestane-3alpha,7alpha,26-triol ⇌ H+ + NADH + 3alpha,7alpha-Dihydroxy-5beta-cholestan-26-al in the cytosol. rxn03282 (EC 1.1.1.1), no gene assigned. KEGG R04805; MetaNetX MNXR109129.
- NAD + 3,4-Dihydroxyphenylethyleneglycol ⇌ H+ + NADH + 3,4-Dihydroxymandelaldehyde in the cytosol. 3,4-Dihydroxyphenylethyleneglycol:NAD+ oxidoreductase (EC 1.1.1.1), no gene assigned. KEGG R04880; MetaNetX MNXR94833.
- NAD + Isoamyl alcohol ⇌ H+ + NADH + 3-Methylbutanal in the cytosol. 3-Methylbutanol:NAD(P) oxidoreductase (EC 1.1.1.1), no gene assigned. MetaNetX MNXR95720.
- NAD + 1-Naphthalenemethanol ⇌ H+ + NADH + 1-Naphthaldehyde in the cytosol. 1-hydroxymethylnaphthalene:NAD+ oxidoreductase (EC 1.1.1.1), no gene assigned. KEGG R06917; MetaNetX MNXR110642.
- NAD + (2-Naphthyl)methanol ⇌ H+ + NADH + 2-Naphthaldehyde in the cytosol. (2-naphthyl)methanol:NAD+ oxidoreductase (EC 1.1.1.1), no gene assigned. KEGG R06927; MetaNetX MNXR110652.
- H+ + NADH + Chloral hydrate → H2O + NAD + Trichloroethanol in the cytosol. Trichloroethanol:NAD+ oxidoreductase (EC 1.1.1.1), no gene assigned. KEGG R07105; MetaNetX MNXR110813.
- H+ + NADH + Aldophosphamide ⇌ NAD + Alcophosphamide in the cytosol. alcophosphamide:NAD+ oxidoreductase (EC 1.1.1.1), no gene assigned. KEGG R08281; MetaNetX MNXR111836.
- NAD + 2-Phenyl-1,3-propanediol monocarbamate ⇌ H+ + NADH + 3-Carbamoyl-2-phenylpropionaldehyde in the cytosol. 2-phenyl-1,3-propanediol monocarbamate:NAD+ oxidoreductase (EC 1.1.1.1), no gene assigned. KEGG R08306; MetaNetX MNXR111858.
- NAD + 4-Hydroxy-5-phenyltetrahydro-1,3-oxazin-2-one ⇌ H+ + NADH + 5-Phenyl-1,3-oxazinane-2,4-dione in the cytosol. 4-hydroxy-5-phenyltetrahydro-1,3-oxazin-2-one:NAD+ oxidoreductase (EC 1.1.1.1), no gene assigned. KEGG R08310; MetaNetX MNXR111862.
- NAD + trans-3-Chloro-2-propene-1-ol ⇌ H+ + NADH + 3-Chloroallyl aldehyde in the cytosol. trans-3-Chloro-2-propene-1-ol:NAD+ oxidoreductase (EC 1.1.1.1), no gene assigned. KEGG R05233; MetaNetX MNXR109409.
- NAD + cis-3-Chloro-2-propene-1-ol ⇌ H+ + NADH + cis-3-Chloroallyl aldehyde in the cytosol. cis-3-Chloro-2-propene-1-ol:NAD+ oxidoreductase (EC 1.1.1.1), no gene assigned. KEGG R05234; MetaNetX MNXR109410.

Subsystem: acetylene degradation